Organism: Zostera marina
Source: MapMan bin assignment (PLAZA 5.0)

Genes assigned to this bin (1):
- Zosma03g24890

MapMan bin: Photosynthesis > photophosphorylation > photosystem II > assembly > assembly factor (Psb29)
Identifier: 1.1.1.3.10
Parent bin: Photosynthesis > photophosphorylation > photosystem II > assembly
